Folate transport and metabolism - Acetobacter orientalis
KEGG pathway aot04981
Organism: Acetobacter orientalis (Prokaryotes > Bacteria > Alphaproteobacteria > Acetobacter)
Derived from the reference map by orthology, which does not show that the pathway is active here.
Class: Organismal Systems > Digestive system

[Genes]
  AcetOri_orf02282: 5-formyltetrahydrofolate cyclo-ligase [K01934; EC 6.3.3.2]
  AcetOri_orf04623: serine hydroxymethyltransferase [K00600; EC 2.1.2.1]
  AcetOri_orf03512: methionine synthase [K00548; EC 2.1.1.13]
